MapMan bin: Protein biosynthesis > ribosome biogenesis > large ribosomal subunit (LSU) > LSU processome > pre-60S ribosomal subunit nuclear assembly > regulatory GTPase (NOG1)
Species: Zea mays
Database: MapMan bin assignment (MapMan store resource 537)
Identifier: 17.1.2.2.1.14
Parent bin: Protein biosynthesis > ribosome biogenesis > large ribosomal subunit (LSU) > LSU processome > pre-60S ribosomal subunit nuclear assembly

Genes assigned to this bin (2):
- LOC103629872 (nucleolar GTP-binding protein 1)
- LOC100273647 (uncharacterized LOC100273647)
